Organism: Phytophthora nicotianae P1569. Proteins placed by automatic annotation (unreviewed entries).

Sub-pathway: succinyl-CoA from propanoyl-CoA
Step 1 of 3: propionyl-CoA carboxylase (EC 6.4.1.3). Genes: F443_21552 (V9DYX4)
  propanoyl-CoA + hydrogencarbonate + ATP = (S)-methylmalonyl-CoA + ADP + phosphate + H(+) [RHEA:23720]
  butanoyl-CoA + hydrogencarbonate + ATP = (2S)-ethylmalonyl-CoA + ADP + phosphate + H(+) [RHEA:59520]

Pathway: propanoyl-CoA degradation (metabolic intermediate metabolism) in Phytophthora nicotianae P1569.
